A KEGG organism pathway
Organism: Rubellicoccus peritrichatus (Prokaryotes > Bacteria > Verrucomicrobiota > Rubellicoccus)
Projected from a reference pathway through KEGG orthologs, so not all of it need apply to this organism.

Reaction sequence 1 (genes listed for only part of it)
Step 1: GTP => 2,5-Diamino-6-(5-phospho-D-ribosylamino)pyrimidin-4(3H)-one. GTP + 4 H2O <=> Formate + 2,5-Diamino-6-(5-phospho-D-ribosylamino)pyrimidin-4(3H)-one + 2 Orthophosphate (R00425, EC 3.5.4.25). Catalysed by 3,4-dihydroxy 2-butanone 4-phosphate synthase / GTP cyclohydrolase II: ribB (RZN69_06070).
Step 2: 2,5-Diamino-6-(5-phospho-D-ribosylamino)pyrimidin-4(3H)-one => 5-Amino-6-(5'-phosphoribosylamino)uracil. 2,5-Diamino-6-(5-phospho-D-ribosylamino)pyrimidin-4(3H)-one + H2O <=> 5-Amino-6-(5'-phosphoribosylamino)uracil + Ammonia (R03459, EC 3.5.4.26). Catalysed by diaminohydroxyphosphoribosylaminopyrimidine deaminase / 5-amino-6-(5-phosphoribosylamino)uracil reductase: ribD (RZN69_01525).
Step 3: 5-Amino-6-(5'-phosphoribosylamino)uracil => 5-Amino-6-(5'-phospho-D-ribitylamino)uracil. 5-Amino-6-(5'-phospho-D-ribitylamino)uracil + NADP+ <=> 5-Amino-6-(5'-phosphoribosylamino)uracil + NADPH + H+ (R03458, EC 1.1.1.193). Catalysed by diaminohydroxyphosphoribosylaminopyrimidine deaminase / 5-amino-6-(5-phosphoribosylamino)uracil reductase: ribD.
Step 4: 5-Amino-6-(5'-phospho-D-ribitylamino)uracil => 5-Amino-6-(1-D-ribitylamino)uracil. Reaction R07280. No gene is listed for this step.
Step 5: New starting compound: D-Ribulose 5-phosphate => L-3,4-Dihydroxybutan-2-one 4-phosphate. D-Ribulose 5-phosphate <=> L-3,4-Dihydroxybutan-2-one 4-phosphate + Formate (R07281, EC 4.1.99.12). Catalysed by 3,4-dihydroxy 2-butanone 4-phosphate synthase / GTP cyclohydrolase II: ribB.
Step 6: 5-Amino-6-(1-D-ribitylamino)uracil + L-3,4-Dihydroxybutan-2-one 4-phosphate => 6,7-Dimethyl-8-(D-ribityl)lumazine. 5-Amino-6-(1-D-ribitylamino)uracil + L-3,4-Dihydroxybutan-2-one 4-phosphate <=> 6,7-Dimethyl-8-(D-ribityl)lumazine + 2 H2O + Orthophosphate (R04457, EC 2.5.1.78). Catalysed by 6,7-dimethyl-8-ribityllumazine synthase: ribH (RZN69_06075).
Step 7: 6,7-Dimethyl-8-(D-ribityl)lumazine => Riboflavin. 2 6,7-Dimethyl-8-(D-ribityl)lumazine <=> Riboflavin + 5-Amino-6-(1-D-ribitylamino)uracil (R00066, EC 2.5.1.9). Catalysed by riboflavin synthase: RZN69_09310.
Step 8: Riboflavin => FMN. ATP + Riboflavin <=> ADP + FMN (R00549, EC 2.7.1.26). Catalysed by riboflavin kinase / FMN adenylyltransferase: ribF (RZN69_12660).
Step 9: FMN => FAD. ATP + FMN <=> Diphosphate + FAD (R00161, EC 2.7.7.2). Catalysed by riboflavin kinase / FMN adenylyltransferase: ribF.

Further reactions
- FMN => Riboflavin. FMN + H2O <=> Riboflavin + Orthophosphate (R00548, EC 3.1.3.2). Catalysed by acid phosphatase (class A): RZN69_20320.

Name of this pathway: Riboflavin metabolism - Rubellicoccus peritrichatus
KEGG pathway puo00740
Class: Metabolism > Metabolism of cofactors and vitamins
